Organism: Fragaria vesca
Source: MapMan bin assignment (PLAZA 5.0)

Genes assigned to this bin (1):
- FvH4_7g23380

MapMan bin: Redox homeostasis > ascorbate-based redox regulation > ascorbate metabolism > L-galactose biosynthesis pathway > GDP-D-mannose pyrophosphorylase (VTC1)
Identifier: 10.5.6.1.3
Parent bin: Redox homeostasis > ascorbate-based redox regulation > ascorbate metabolism > L-galactose biosynthesis pathway
